Organism: Flagellimonas chongwuensis. Proteins placed by automatic annotation (unreviewed entries).

Sub-pathway: D-xylulose 5-phosphate from L-arabinose (bacterial route)
Step 1 of 3: L-arabinose isomerase (EC 5.3.1.4). Genes: araA (GUA46_04930, A0A850NKB0)
  beta-L-arabinopyranose = L-ribulose [RHEA:14821]
Step 2 of 3: ribulokinase (EC 2.7.1.16). Genes: GUA46_04940 (A0A850NCP6)
  L-ribulose + ATP = L-ribulose 5-phosphate + ADP + H(+) [RHEA:22072]

Pathway: L-arabinose degradation via L-ribulose (carbohydrate degradation) in Flagellimonas chongwuensis.
